Organism: Solanum tuberosum
Source: MapMan bin assignment (PLAZA 5.0)

TORC complex (2):
- LOC102586700 (regulatory-associated protein of TOR 1-like)
- LOC102604383 (serine/threonine-protein kinase TOR)

Kinase substrates (4):
LOC102588352 LOC102591740 LOC102595020 PGSC0003DMG400031138

Protein kinase (1):
PGSC0003DMG400026492

MapMan bin: Multi-process regulation > TOR (Target Of Rapamycin) signalling
Identifier: 27.10
Parent bin: Multi-process regulation
Child terms with annotated genes: Multi-process regulation > TOR (Target Of Rapamycin) signalling > TORC complex (2); Multi-process regulation > TOR (Target Of Rapamycin) signalling > TOR kinase substrates (4); Multi-process regulation > TOR (Target Of Rapamycin) signalling > protein kinase (YAK1) (1)
